L-proline biosynthesis in Streptomyces puniciscabiei

Class: Amino-acid biosynthesis. Proteins placed by automatic annotation (unreviewed entries).

Sub-pathway: L-glutamate 5-semialdehyde from L-glutamate
Step 1 of 2: glutamate 5-kinase (EC 2.7.2.11). Genes: proB (FB563_4296, A0A542UJJ1)
  L-glutamate + ATP = L-glutamyl 5-phosphate + ADP [RHEA:14877]
Step 2 of 2: glutamate-5-semialdehyde dehydrogenase (EC 1.2.1.41). Genes: proA (FB563_4298, A0A542UJI3)
  L-glutamate 5-semialdehyde + phosphate + NADP(+) = L-glutamyl 5-phosphate + NADPH + H(+) [RHEA:19541]

Sub-pathway: L-proline from L-glutamate 5-semialdehyde
Step 1 of 1: pyrroline-5-carboxylate reductase (EC 1.5.1.2). Genes: proC (FB563_2326, A0A542UE65)
  L-proline + NADP(+) = (S)-1-pyrroline-5-carboxylate + NADPH + 2 H(+) [RHEA:14109]
  L-proline + NAD(+) = (S)-1-pyrroline-5-carboxylate + NADH + 2 H(+) [RHEA:14105]

Not placed at a step:
Other members. Genes: FB563_1952 (A0A542UD51), FB563_5781 (A0A542UNV2)
